Glycerophospholipid metabolism in Ventosimonas gracilis

Class: Membrane lipid metabolism. Proteins placed by automatic annotation (unreviewed entries).

Member: glycerol-3-phosphate dehydrogenase [NAD(P)(+)] (EC 1.1.1.94); glycerol-3-phosphate dehydrogenase (NAD(+)) (EC 1.1.1.8). Genes: gpsA (AXE65_07990, A0A139SH99)
  sn-glycerol 3-phosphate + NAD(+) = dihydroxyacetone phosphate + NADH + H(+) [RHEA:11092]
  sn-glycerol 3-phosphate + NADP(+) = dihydroxyacetone phosphate + NADPH + H(+) [RHEA:11096]
